Organism: Caproicibacter fermentans. Proteins placed by automatic annotation (unreviewed entries).

Sub-pathway: D-glyceraldehyde 3-phosphate and acetaldehyde from 2-deoxy-alpha-D-ribose 1-phosphate
Step 2 of 2: deoxyribose-phosphate aldolase (EC 4.1.2.4). Genes: deoC (CAFE_05800, A0A6N8HVT4)
  2-deoxy-D-ribose 5-phosphate = D-glyceraldehyde 3-phosphate + acetaldehyde [RHEA:12821]

Pathway: 2-deoxy-D-ribose 1-phosphate degradation (carbohydrate degradation) in Caproicibacter fermentans.
